# RNA degradation - Fusarium verticillioides
KEGG pathway fvr03018
Organism: Fusarium verticillioides (Eukaryotes > Fungi > Ascomycetes > Sordariomycetes)
Projected from a reference pathway through KEGG orthologs, so not all of it need apply to this organism.
Class: Genetic Information Processing > Folding, sorting and degradation

## Interactions and regulation (reference wiring, genes placed by orthology)
  FVEG_15019 [PAN2] binds FVEG_02535 [PAN3].
  FVEG_02089 [PABPC] activates FVEG_02535 [PAN3] by binding.
  FVEG_02089 [PABPC] activates FVEG_06929 [CNOT7_8].

## Genes
  FVEG_06425: hypothetical protein [K12584; EC 3.6.1.59]
  FVEG_07941: hypothetical protein [K07573]
  FVEG_02676: exosome complex component RRP4 [K03679]
  FVEG_02021: exosome complex component RRP40 [K03681]
  FVEG_02264: hypothetical protein [K12586]
  FVEG_10467: hypothetical protein [K12587]
  FVEG_11555: hypothetical protein [K12589]
  FVEG_03720: hypothetical protein [K11600]
  FVEG_01219: hypothetical protein [K12590]
  FVEG_07016: exosome complex component RRP45 [K03678]
  FVEG_01312: hypothetical protein [K12585; EC 3.1.13.-]
  FVEG_04682: hypothetical protein [K12591; EC 3.1.13.-]
  FVEG_02457: hypothetical protein [K12592]
  FVEG_01685: DNA polymerase sigma subunit [K03514; EC 2.7.7.19]
  FVEG_02878: hypothetical protein [K12597]
  FVEG_09752: hypothetical protein [K12598; EC 5.6.2.6]
  FVEG_13089: hypothetical protein [K12599; EC 5.6.2.6]
  FVEG_04995: hypothetical protein [K12600]
  FVEG_04663: hypothetical protein [K12601]
  FVEG_07500: hypothetical protein [K12603; EC 3.1.13.4]
  FVEG_02144: hypothetical protein [K12604]
  FVEG_06086: hypothetical protein [K12605]
  FVEG_03082: hypothetical protein [K12580]
  FVEG_15352: CCR4-NOT transcription complex subunit 4 [K10643; EC 2.3.2.27]
  FVEG_06929: hypothetical protein [K12581]
  FVEG_03833: hypothetical protein [K12606]
  FVEG_07998: ATPase [K12608]
  FVEG_00894: hypothetical protein [K12609]
  FVEG_02089: hypothetical protein [K13126]
  FVEG_15019: PAB-dependent poly(A)-specific ribonuclease subunit PAN2 [K12571; EC 3.1.13.4]
  FVEG_02535: hypothetical protein [K12572]
  FVEG_07122: hypothetical protein [K12613; EC 3.6.1.62]
  FVEG_11461: ATP-dependent RNA helicase DHH1 [K12614; EC 5.6.2.7]
  FVEG_06973: hypothetical protein [K12615]
  FVEG_06272: hypothetical protein [K12617]
  FVEG_05188: alkaline phosphatase [K12618; EC 3.1.13.-]
  FVEG_14169: 5'-3' exoribonuclease 2 [K12619; EC 3.1.13.-]
  FVEG_11552: hypothetical protein [K12620]
  FVEG_00814: U6 snRNA-associated Sm-like protein LSm2 [K12621]
  FVEG_08960: small nuclear ribonucleoprotein [K12622]
  FVEG_04240: hypothetical protein [K12623]
  FVEG_05167: U6 snRNA-associated Sm-like protein LSm5 [K12624]
  FVEG_00917: U6 snRNA-associated Sm-like protein LSm6 [K12625]
  FVEG_02536: small nuclear ribonucleoprotein [K12626]
  FVEG_00925: hypothetical protein [K12627]
  FVEG_01481: enolase [K01689; EC 4.2.1.11]
  FVEG_04007: 6-phosphofructokinase [K00850; EC 2.7.1.11]
  FVEG_06113: hsp70-like protein [K04043]
  FVEG_04915: heat shock protein 60, mitochondrial [K04077; EC 5.6.1.7]
